MapMan bin: Protein modification > phosphorylation > TKL protein kinase superfamily > LRR-X protein kinase families > protein kinase (LRR-Xb)
Species: Zea mays
Database: MapMan bin assignment (MapMan store resource 537)
Identifier: 18.4.1.10.2
Parent bin: Protein modification > phosphorylation > TKL protein kinase superfamily > LRR-X protein kinase families

Genes assigned to this bin (17):
LOC100272954, LOC103626523, LOC103626634, LOC103626861, LOC103627437, LOC103632518, LOC103633392, LOC103636232, LOC103637953, LOC103642983, LOC103650852, LOC103653350, LOC109945626, LOC118477033, Zm00001d014557, Zm00001d018635, Zm00001d036534
